Organism: Campylobacter novaezeelandiae. Proteins placed by automatic annotation (unreviewed entries).

Sub-pathway: (S)-dihydroorotate from bicarbonate
Step 1 of 3: carbamoyl-phosphate synthase (glutamine-hydrolyzing) (EC 6.3.5.5); glutaminase (EC 3.5.1.2). Genes: carA (DU473_02430, A0A4Q9JWT5)
  hydrogencarbonate + L-glutamine + 2 ATP + H2O = carbamoyl phosphate + L-glutamate + 2 ADP + phosphate + 2 H(+) [RHEA:18633]
  L-glutamine + H2O = L-glutamate + NH4(+) [RHEA:15889]
Step 1 of 3: carbamoyl-phosphate synthase (glutamine-hydrolyzing) (EC 6.3.5.5); carbamoyl-phosphate synthase (ammonia) (EC 6.3.4.16). Genes: carB (DU473_05455, A0A4Q9JU99)
  hydrogencarbonate + L-glutamine + 2 ATP + H2O = carbamoyl phosphate + L-glutamate + 2 ADP + phosphate + 2 H(+) [RHEA:18633]
  hydrogencarbonate + NH4(+) + 2 ATP = carbamoyl phosphate + 2 ADP + phosphate + 2 H(+) [RHEA:18029]
Step 2 of 3: aspartate carbamoyltransferase (EC 2.1.3.2). Genes: pyrB (DU473_05670, A0A4Q9JTR9)
  carbamoyl phosphate + L-aspartate = N-carbamoyl-L-aspartate + phosphate + H(+) [RHEA:20013]
Step 3 of 3: dihydroorotase (EC 3.5.2.3). Genes: pyrC (DU473_03875, A0A4Q9JUA7)
  (S)-dihydroorotate + H2O = N-carbamoyl-L-aspartate + H(+) [RHEA:24296]

Sub-pathway: orotate from (S)-dihydroorotate (quinone route)
Step 1 of 1: dihydroorotate dehydrogenase (quinone) (EC 1.3.5.2). Genes: DU473_00735 (A0A4Q9JXL8)
  (S)-dihydroorotate + a quinone = orotate + a quinol [RHEA:30187]

Sub-pathway: UMP from orotate
Step 1 of 2: orotate phosphoribosyltransferase (EC 2.4.2.10). Genes: pyrE (DU473_07950, A0A4Q9JUL3)
  orotidine 5'-phosphate + diphosphate = orotate + 5-phospho-alpha-D-ribose 1-diphosphate [RHEA:10380]
Step 2 of 2: orotidine-5'-phosphate decarboxylase (EC 4.1.1.23). Genes: pyrF (DU473_05000, A0A4Q9JVY3)
  orotidine 5'-phosphate + H(+) = UMP + CO2 [RHEA:11596]

Pathway: UMP biosynthesis via de novo pathway (pyrimidine metabolism) in Campylobacter novaezeelandiae.
